Pathway: Aminoacyl-tRNA biosynthesis - Mycobacterium shinjukuense
KEGG pathway mshj00970
Organism: Mycobacterium shinjukuense (Prokaryotes > Bacteria > Actinomycetota > Mycobacterium)
Projected from a reference pathway through KEGG orthologs, so not all of it need apply to this organism.
Class: Genetic Information Processing > Translation

## Reactions
* L-Tyrosine => L-Tyrosyl-tRNA(Tyr). ATP + L-Tyrosine + tRNA(Tyr) <=> AMP + Diphosphate + L-Tyrosyl-tRNA(Tyr) (R02918, EC 6.1.1.1). Catalysed by tyrosyl-tRNA synthetase: tyrS (MSHI_15100).
* L-Alanine => L-Alanyl-tRNA. ATP + L-Alanine + tRNA(Ala) <=> AMP + Diphosphate + L-Alanyl-tRNA (R03038, EC 6.1.1.7). Catalysed by alanyl-tRNA synthetase: alaS (MSHI_19110).
* L-Arginine => L-Arginyl-tRNA(Arg). ATP + L-Arginine + tRNA(Arg) <=> AMP + Diphosphate + L-Arginyl-tRNA(Arg) (R03646, EC 6.1.1.19). Catalysed by arginyl-tRNA synthetase: argS (MSHI_05170).
* L-Asparaginyl-tRNA(Asn) => L-Aspartyl-tRNA(Asn). L-Asparaginyl-tRNA(Asn) + L-Glutamate + Orthophosphate + ADP <=> L-Aspartyl-tRNA(Asn) + L-Glutamine + ATP + H2O (R04212, EC 6.3.5.6). Catalysed by aspartyl-tRNA(Asn)/glutamyl-tRNA(Gln) amidotransferase subunit A: gatA (MSHI_06710); aspartyl-tRNA(Asn)/glutamyl-tRNA(Gln) amidotransferase subunit B: gatB (MSHI_06730); aspartyl-tRNA(Asn)/glutamyl-tRNA(Gln) amidotransferase subunit C: gatC (MSHI_06700).
* L-Cysteine => L-Cysteinyl-tRNA(Cys). ATP + L-Cysteine + tRNA(Cys) <=> AMP + Diphosphate + L-Cysteinyl-tRNA(Cys) (R03650, EC 6.1.1.16). Catalysed by cysteinyl-tRNA synthetase: cysS (MSHI_38430).
* Glutaminyl-tRNA => L-Glutamyl-tRNA(Gln). Glutaminyl-tRNA + L-Glutamate + Orthophosphate + ADP <=> L-Glutamyl-tRNA(Gln) + L-Glutamine + ATP + H2O (R03905, EC 6.3.5.7). Catalysed by aspartyl-tRNA(Asn)/glutamyl-tRNA(Gln) amidotransferase subunit A: gatA; aspartyl-tRNA(Asn)/glutamyl-tRNA(Gln) amidotransferase subunit B: gatB; aspartyl-tRNA(Asn)/glutamyl-tRNA(Gln) amidotransferase subunit C: gatC.
* Glycine => Glycyl-tRNA(Gly). ATP + Glycine + tRNA(Gly) <=> AMP + Diphosphate + Glycyl-tRNA(Gly) (R03654, EC 6.1.1.14). Catalysed by glycyl-tRNA synthetase: glyQS (MSHI_08480).
* L-Histidine => L-Histidyl-tRNA(His). ATP + L-Histidine + tRNA(His) <=> AMP + Diphosphate + L-Histidyl-tRNA(His) (R03655, EC 6.1.1.21). Catalysed by histidyl-tRNA synthetase: hisS (MSHI_19400).
* L-Isoleucine => L-Isoleucyl-tRNA(Ile). ATP + L-Isoleucine + tRNA(Ile) <=> AMP + Diphosphate + L-Isoleucyl-tRNA(Ile) (R03656, EC 6.1.1.5). Catalysed by isoleucyl-tRNA synthetase: ileS (MSHI_16620).
* L-Leucine => L-Leucyl-tRNA. ATP + L-Leucine + tRNA(Leu) <=> AMP + Diphosphate + L-Leucyl-tRNA (R03657, EC 6.1.1.4). Catalysed by leucyl-tRNA synthetase: leuS (MSHI_35750).
* L-Lysine => L-Lysyl-tRNA. ATP + L-Lysine + tRNA(Lys) <=> AMP + Diphosphate + L-Lysyl-tRNA (R03658, EC 6.1.1.6). Catalysed by lysyl-tRNA synthetase, class II: lysX (MSHI_15640), lysS1 (MSHI_38200).
* L-Methionine => L-Methionyl-tRNA. ATP + L-Methionine + tRNA(Met) <=> AMP + Diphosphate + L-Methionyl-tRNA (R03659, EC 6.1.1.10). Catalysed by methionyl-tRNA synthetase: metG (MSHI_02060).
* L-Methionyl-tRNA + 10-Formyltetrahydrofolate <=> Tetrahydrofolate + N-Formylmethionyl-tRNA (R03940, EC 2.1.2.9). Catalysed by methionyl-tRNA formyltransferase: MSHI_08280, fmt (MSHI_18050).
* L-Phenylalanine => L-Phenylalanyl-tRNA(Phe). ATP + L-Phenylalanine + tRNA(Phe) <=> AMP + Diphosphate + L-Phenylalanyl-tRNA(Phe) (R03660, EC 6.1.1.20). Catalysed by phenylalanyl-tRNA synthetase alpha chain: pheS (MSHI_15560); phenylalanyl-tRNA synthetase beta chain: pheT (MSHI_15550).
* L-Proline => L-Prolyl-tRNA(Pro). ATP + L-Proline + tRNA(Pro) <=> AMP + Diphosphate + L-Prolyl-tRNA(Pro) (R03661, EC 6.1.1.15). Catalysed by prolyl-tRNA synthetase: proS (MSHI_21980).
* L-Serine => L-Seryl-tRNA(Ser). ATP + L-Serine + tRNA(Ser) <=> AMP + Diphosphate + L-Seryl-tRNA(Ser) (R03662, EC 6.1.1.11). Catalysed by seryl-tRNA synthetase: serS (MSHI_34330).
* L-Threonine => L-Threonyl-tRNA(Thr). ATP + L-Threonine + tRNA(Thr) <=> AMP + Diphosphate + L-Threonyl-tRNA(Thr) (R03663, EC 6.1.1.3). Catalysed by threonyl-tRNA synthetase: thrS (MSHI_19760).
* L-Tryptophan => L-Tryptophanyl-tRNA(Trp). ATP + L-Tryptophan + tRNA(Trp) <=> AMP + Diphosphate + L-Tryptophanyl-tRNA(Trp) (R03664, EC 6.1.1.2). Catalysed by tryptophanyl-tRNA synthetase: trpS (MSHI_25860).
* L-Valine => L-Valyl-tRNA(Val). ATP + L-Valine + tRNA(Val) <=> AMP + Diphosphate + L-Valyl-tRNA(Val) (R03665, EC 6.1.1.9). Catalysed by valyl-tRNA synthetase: valS (MSHI_07660).
* L-Aspartate => L-Aspartyl-tRNA(Asp). tRNA(Asp) + L-Aspartate + ATP <=> L-Aspartyl-tRNA(Asp) + Diphosphate + AMP (R05577, EC 6.1.1.12). Catalysed by aspartyl-tRNA synthetase: aspS (MSHI_19290).
* L-Glutamate => L-Glutamyl-tRNA(Glu). tRNA(Glu) + L-Glutamate + ATP <=> L-Glutamyl-tRNA(Glu) + Diphosphate + AMP (R05578, EC 6.1.1.17). Catalysed by glutamyl-tRNA synthetase: gltX (MSHI_06870).
* L-Serine => L-Seryl-tRNA(Sec). ATP + L-Serine + tRNA(Sec) <=> AMP + Diphosphate + L-Seryl-tRNA(Sec) (R08218, EC 6.1.1.11). Catalysed by seryl-tRNA synthetase: serS.

## Other genes on the map
* MSHI_t00020: tRNA-Ala [K14218]
* MSHI_t00090: tRNA-Ala [K14218]
* MSHI_t00420: tRNA-Ala [K14218]
* MSHI_t00010: tRNA-Arg [K14219]
* MSHI_t00050: tRNA-Arg [K14219]
* MSHI_t00260: tRNA-Arg [K14219]
* MSHI_t00380: tRNA-Arg [K14219]
* MSHI_t00140: tRNA-Asn [K14220]
* MSHI_t00510: tRNA-Asp [K14221]
* MSHI_t00230: tRNA-Cys [K14222]
* MSHI_t00030: tRNA-Gln [K14223]
* MSHI_t00100: tRNA-Gln [K14223]
* MSHI_t00110: tRNA-Glu [K14224]
* MSHI_t00500: tRNA-Glu [K14224]
* MSHI_t00120: tRNA-Gly [K14225]
* MSHI_t00220: tRNA-Gly [K14225]
* MSHI_t00360: tRNA-Gly [K14225]
* MSHI_t00270: tRNA-His [K14226]
* MSHI_t00410: tRNA-Ile [K14227]
* MSHI_t00040: tRNA-Leu [K14228]
* MSHI_t00070: tRNA-Leu [K14228]
* MSHI_t00170: tRNA-Leu [K14228]
* MSHI_t00200: tRNA-Leu [K14228]
* MSHI_t00430: tRNA-Leu [K14228]
* MSHI_t00080: tRNA-Lys [K14229]
* MSHI_t00490: tRNA-Lys [K14229]
* MSHI_t00150: tRNA-Met [K14230]
* MSHI_t00290: tRNA-Met [K14230]
* MSHI_t00320: tRNA-Met [K14230]
* MSHI_t00520: tRNA-Phe [K14231]
* MSHI_t00130: tRNA-Pro [K14232]
* MSHI_t00190: tRNA-Pro [K14232]
* MSHI_t00460: tRNA-Pro [K14232]
* MSHI_t00370: tRNA-Ser [K14233]
* MSHI_t00390: tRNA-Ser [K14233]
* MSHI_t00400: tRNA-Ser [K14233]
* MSHI_t00450: tRNA-Ser [K14233]
* MSHI_t00330: tRNA-Thr [K14234]
* MSHI_t00470: tRNA-Thr [K14234]
* MSHI_t00480: tRNA-Thr [K14234]
* MSHI_t00310: tRNA-Trp [K14235]
* MSHI_t00340: tRNA-Tyr [K14236]
* MSHI_t00160: tRNA-Val [K14237]
* MSHI_t00210: tRNA-Val [K14237]
* MSHI_t00240: tRNA-Val [K14237]
